Gut microbiome atlas model msp_0495: Glutathione metabolism
Organism: unclassified Prevotellaceae (metagenomic species pangenome msp_0495)
4 reactions.
The model file names no subsystems; reactions are grouped by the subsystem or pathway that their identifiers have in BiGG, VMH, KEGG or MetaCyc, so a group may be only a fragment of its pathway.

- H2O + GSH ⇌ L-Glutamate + Cys-Gly in the cytosol. glutathione hydralase (periplasmic) (EC 2.3.2.2, 3.4.11.4), no gene assigned.
- H2O + Cys-Gly ⇌ Glycine + L-Cysteine in the cytosol. membrane alanyl aminopeptidase (EC 3.4.11.2, 3.4.11.1, 3.4.11.23, 3.4.13.3), no gene assigned.
- H2O + 2'-Deoxyribonucleoside diphosphate + Tryparedoxin disulfide → 2 H+ + Ribonucleoside diphosphate + Tryparedoxin in the cytosol. 2'-deoxyribonucleoside-diphosphate:tryparedoxin-disulfide (EC 1.17.4.1), no gene assigned.
- TSH + Ribonucleoside diphosphate → H2O + TSST + 2'-Deoxyribonucleoside diphosphate in the cytosol. 2'-deoxyribonucleoside-diphosphate:trypanothione-disulfide (EC 1.17.4.1), no gene assigned.